Thiamine metabolism - Fastidiosipila sanguinis
KEGG pathway fsa00730
Organism: Fastidiosipila sanguinis (Prokaryotes > Bacteria > Clostridia > Fastidiosipila)
Genes are placed on KEGG's reference pathway by orthology. The organism may not use every step.
Class: Metabolism > Metabolism of cofactors and vitamins

[Reactions]
- Adenylyl-[sulfur-carrier protein] => Thiocarboxy-[sulfur-carrier protein]. [Enzyme]-S-sulfanylcysteine + Adenylyl-[sulfur-carrier protein] + Reduced acceptor <=> AMP + Thiocarboxy-[sulfur-carrier protein] + [Enzyme]-cysteine + Acceptor (R07461, EC 2.8.1.4). Catalysed by tRNA uracil 4-sulfurtransferase: C5Q98_02370.
- Thiamin monophosphate => Thiamine. Thiamin monophosphate + H2O <=> Thiamine + Orthophosphate (R02135, EC 3.1.3.100). Catalysed by ribosome biogenesis GTPase / thiamine phosphate phosphatase: rsgA (C5Q98_02510).
- Thiamin diphosphate => Thiamin monophosphate. Thiamin diphosphate + H2O <=> Thiamin monophosphate + Orthophosphate (R00615, EC 3.6.1.-). Catalysed by ribosome biogenesis GTPase / thiamine phosphate phosphatase: rsgA.
- Thiamin diphosphate => Thiamin triphosphate. Thiamin diphosphate + ADP <=> Thiamin triphosphate + AMP (R11319, EC 2.7.4.3). Catalysed by adenylate kinase: C5Q98_01350.
- [Enzyme]-cysteine + L-Cysteine => [Enzyme]-S-sulfanylcysteine. [Enzyme]-cysteine + L-Cysteine <=> [Enzyme]-S-sulfanylcysteine + L-Alanine (R07460, EC 2.8.1.7). Catalysed by cysteine desulfurase: C5Q98_02375, C5Q98_05720.
